Organism: Spirodela polyrhiza
Source: MapMan bin assignment (MapMan store resource 545)

Genes assigned to this bin (2):
- spipo2g0099600
- spipo3g0104100

MapMan bin: Cellular respiration > oxidative phosphorylation > NADH dehydrogenase complex > non-core modules > component NDUFS4/18kDa
Identifier: 2.4.1.4.3
Parent bin: Cellular respiration > oxidative phosphorylation > NADH dehydrogenase complex > non-core modules
